GMP biosynthesis in Gordonia otitidis NBRC 100426

Class: Purine metabolism. Proteins placed by automatic annotation (unreviewed entries).

Sub-pathway: GMP from XMP (L-Gln route)
Step 1 of 1: GMP synthase (glutamine-hydrolyzing) (EC 6.3.5.2). Genes: guaA (GOOTI_111_00400, H5TM03)
  XMP + L-glutamine + ATP + H2O = GMP + L-glutamate + AMP + diphosphate + 2 H(+) [RHEA:11680]
